Apoptosis - fly - Gadus morhua (Atlantic cod)
KEGG pathway gmh04214
Organism: Gadus morhua (Atlantic cod) (Eukaryotes > Animals > Fishes > other Teleostei)
The steps and any description are KEGG's general ones. This genome's genes are matched to them by orthology.
Class: Cellular Processes > Cell growth and death

Apoptosis, or programmed cell death, is a critical factor in homeostasis in all multicellular organisms, playing a crucial role in removing excess unwanted cells without stimulation of an immune response. Caspases are the central components of the apoptotic response. In Drosophila, Dark promotes activation of the initiator caspase Dronc. Drosophila inhibitor of apoptosis protein 1 (DIAP1) inhibits Dronc and the effector caspases Drice and Dcp-1. RHG family proteins such as Rpr, Hid, Grim, Sickle, and Jafrac-2 promote cell death, in part by disrupting DIAP1's ability to inhibit caspase activity. Proapoptotic proteins such as caspases and RHG proteins are regulated through multiple pathways. The Drosophila steroid hormone ecdysone mediates cell death by controling the up-regulation of a number of proapoptotic genes. Cytotoxic stress such as DNA damage can activate P53, which in turn induces the expression of RHG genes. Eiger can initiate cell death through an IAP-sensitive cell death pathway via JNK signaling. Hid, a member of the RHG family, is negatively regulated by the epidermal growth factor (EGF) receptor-dependent survival signaling and positively regulated by the tumor suppressors Hippo, Salvador, and Warts.

## Interactions and regulation (reference wiring, genes placed by orthology)
prdx4 inhibits xiap.
xiap inhibits casp7/115541915 [CASP7] and traf4a.
casp7/115541915 [CASP7] inhibits btf3l4, lmnb1/lmnb2, eif5 and parp1.
traf4a activates map3k5/si:ch211-1i11.3.
map3k5/si:ch211-1i11.3 indirectly activates mapk8a.
eif2ak3 activates atf4a.
atf4a inhibits and represses expression of xiap.
htra2 inhibits xiap.
casp8 group (casp8, 115533114 [CASP8], 115533493 [CASP8], 115533494 [CASP8], 115533582 [CASP8], 115533723 [CASP8], 115548647 [CASP8], 115548804 [CASP8], 115548805 [CASP8], 115548806 [CASP8], 115560695 [CASP8]) activates casp7/115541915 [CASP7].
kras/zgc:55558 activates braf.
braf activates mapk3/mapk1.
The complex of sav1 + lats2/lats1 inhibits and represses expression of xiap.
atm activates tp63.
atr activates tp63.
traf6 activates the complex of tab2 + map3k7/115543901 [MAP3K7].
map3k7/115543901 [MAP3K7] activates map2k7 by phosphorylation.
map2k7 activates mapk8a by phosphorylation.
dusp10 inhibits mapk8a.

## Genes
btf3l4 (115555313): transcription factor BTF3 homolog 4 [K01527]
115548439: Bcl-2-related ovarian killer protein [K02561]
boka (115555127): Bcl-2-related ovarian killer protein [K02561]
traf6 (115558831): (RefSeq) TNF receptor-associated factor 6 [K03175; EC 2.3.2.27]
eif5 (115543648): translation initiation factor 5 [K03262]
prdx4 (115547703): peroxiredoxin 2/4 [K03386; EC 1.11.1.24]
braf (115541424): B-Raf proto-oncogene serine/threonine-protein kinase [K04365; EC 2.7.11.1]
mapk3 (115532252): mitogen-activated protein kinase 1/3 [K04371; EC 2.7.11.24]
mapk1 (115546060): mitogen-activated protein kinase 1/3 [K04371; EC 2.7.11.24]
atf4a (115540178): cyclic AMP-dependent transcription factor ATF-4-like [K04374]
casp7 (115531037): (RefSeq) caspase-7 isoform X1 [K04397; EC 3.4.22.60]
115541915: caspase-7-like [K04397; EC 3.4.22.60]
115533114: caspase-8-like isoform X1 [K04398; EC 3.4.22.61]
115533493: caspase-8-like [K04398; EC 3.4.22.61]
115533494: caspase-8-like [K04398; EC 3.4.22.61]
115533582: caspase-8-like [K04398; EC 3.4.22.61]
115533723: caspase-9-like [K04398; EC 3.4.22.61]
115548647: caspase-8-like [K04398; EC 3.4.22.61]
casp8 (115548802): caspase-8-like isoform X1 [K04398; EC 3.4.22.61]
115548804: caspase-8-like [K04398; EC 3.4.22.61]
115548805: caspase-8-like [K04398; EC 3.4.22.61]
115548806: caspase-8-like [K04398; EC 3.4.22.61]
115560695: caspase-8-like isoform X1 [K04398; EC 3.4.22.61]
tab2 (115534267): TAK1-binding protein 2 [K04404]
map3k5 (115534175): mitogen-activated protein kinase kinase kinase 5 [K04426; EC 2.7.11.25]
si:ch211-1i11.3 (115545148): mitogen-activated protein kinase kinase kinase 5 [K04426; EC 2.7.11.25]
map3k7 (115534484): mitogen-activated protein kinase kinase kinase 7 [K04427; EC 2.7.11.25]
115543901: mitogen-activated protein kinase kinase kinase 7 [K04427; EC 2.7.11.25]
map2k7 (115540206): mitogen-activated protein kinase kinase 7 [K04431; EC 2.7.12.2]
mapk8a (115559531): mitogen-activated protein kinase 8-like isoform X1 [K04440; EC 2.7.11.24]
xiap (115552033): (RefSeq) E3 ubiquitin-protein ligase XIAP [K04725; EC 2.3.2.27]
aifm1 (115547193): apoptosis-inducing factor 1 [K04727; EC 1.-.-.-]
atm (115560621): serine-protein kinase ATM [K04728; EC 2.7.11.1]
tspo (115547545): translocator protein [K05770]
mfn2 (115543259): (RefSeq) mitofusin-2 [K06030; EC 3.6.5.-]
atr (115544196): serine/threonine-protein kinase ATR [K06640; EC 2.7.11.1]
lmnb1 (115541668): lamin B [K07611]
lmnb2 (115556066): lamin B [K07611]
zgc:55558 (115529769): GTPase HRas-like [K07827]
kras (115551446): (RefSeq) GTPase KRas isoform X1 [K07827]
rhot1a (115532351): mitochondrial Rho GTPase 1 [K07870; EC 3.6.5.-]
rhot1b (115540645): mitochondrial Rho GTPase 1 [K07870; EC 3.6.5.-]
htra2 (115543981): (RefSeq) serine protease HTRA2, mitochondrial isoform X1 [K08669; EC 3.4.21.108]
lats2 (115533141): serine/threonine-protein kinase LATS1/2 [K08791; EC 2.7.11.1]
lats1 (115534087): serine/threonine-protein kinase LATS1/2 [K08791; EC 2.7.11.1]
eif2ak3 (115543463): eukaryotic translation initiation factor 2-alpha kinase 3 [K08860; EC 2.7.11.1]
traf4a (115561371): TNF receptor-associated factor 4 [K09848]
tp63 (115555381): tumor protein p63 [K10149]
birc6 (115560236): (RefSeq) LOW QUALITY PROTEIN: baculoviral IAP repeat-containing protein 6 [K10586; EC 2.3.2.23]
sav1 (115544073): scaffold protein salvador [K16686]
115532320: dynamin-1-like protein isoform X1 [K17065; EC 3.6.5.5]
si:dkey-32e23.4 (115545009): dynamin-1-like protein isoform X1 [K17065; EC 3.6.5.5]
dnm1l (115550285): dynamin-1-like protein isoform X1 [K17065; EC 3.6.5.5]
dusp10 (115533961): dual specificity protein phosphatase 10 [K20216; EC 3.1.3.16, 3.1.3.48]
parp1 (115534466): poly [ADP-ribose] polymerase 1 [K24070; EC 2.4.2.30]
